One subsystem of EMBL GEMs Candidatus Vesicomyosocius okutanii HA, a genome-scale metabolic model of Candidatus Vesicomyosocius okutanii HA: 42 reactions and 1 gene.
The model file names no subsystems; reactions are grouped by the subsystem or pathway that their identifiers have in BiGG, VMH, KEGG or MetaCyc, so a group may be only a fragment of its pathway.

reaction | equation | compartment | EC | gene rule | PMID
LalaDgluMdapDala (pentapeptide) transport via diffusion (extracellular to periplasm) | L-alanine-D-glutamate-meso-2,6-diaminoheptanedioate-D-alanine [extracellular space] <-> L-alanine-D-glutamate-meso-2,6-diaminoheptanedioate-D-alanine [periplasm] | several | - | - | -
Acetate transport via diffusion (extracellular to periplasm) | Acetate [extracellular space] <-> Acetate [periplasm] | several | - | WP_011929863.1 | -
GlcNAc-anhMurNAc transport via diffusion (extracellular to periplasm) | N-Acetyl-D-glucosamine(anhydrous)N-Acetylmuramic acid [extracellular space] <-> N-Acetyl-D-glucosamine(anhydrous)N-Acetylmuramic acid [periplasm] | several | - | - | -
Butyrate transport via diffusion (extracellular to periplasm) | Butyrate (n-C4:0) [extracellular space] <-> Butyrate (n-C4:0) [periplasm] | several | - | WP_011929863.1 | -
Calcium (Ca+2) transport via diffusion (extracellular to periplasm) | Calcium [extracellular space] <-> Calcium [periplasm] | several | 3.6.3.8 | WP_011929863.1 | -
Chloride (Cl-1) transport via diffusion (extracellular to periplasm) | Chloride [extracellular space] <-> Chloride [periplasm] | several | - | WP_011929863.1 | -
CO2 transport via diffusion (extracellular to periplasm) | CO2 [extracellular space] <-> CO2 [periplasm] | several | - | WP_011929863.1 | -
Cobalt (Co+2) transport via diffusion (extracellular to periplasm) | Co2+ [extracellular space] <-> Co2+ [periplasm] | several | - | WP_011929863.1 | -
Copper (Cu+2) transport via diffusion (extracellular to periplasm) | Cu2+ [extracellular space] <-> Cu2+ [periplasm] | several | - | WP_011929863.1 | -
Copper (Cu+1) transport via diffusion (extracellular to periplasm) | Cu+ [extracellular space] <-> Cu+ [periplasm] | several | - | WP_011929863.1 | -
D-Alanine transport via diffusion (extracellular to periplasm) | D-Alanine [extracellular space] <-> D-Alanine [periplasm] | several | - | - | -
Ethanol transport via diffusion (extracellular to periplasm) | Ethanol [extracellular space] <-> Ethanol [periplasm] | several | - | WP_011929863.1 | -
Iron (II) transport via diffusion (extracellular to periplasm) | Fe2+ [extracellular space] <-> Fe2+ [periplasm] | several | - | WP_011929863.1 | -
Iron (III) transport via diffusion (extracellular to periplasm) | Fe3+ [extracellular space] <-> Fe3+ [periplasm] | several | - | WP_011929863.1 | -
Glycero-3-phosphoethanolamine transport via diffusion (extracellular to periplasm) | Sn-Glycero-3-phosphoethanolamine [extracellular space] <-> Sn-Glycero-3-phosphoethanolamine [periplasm] | several | - | - | -
Glycerophoglycerol transport via diffusion (extracellular to periplasm) | Glycerophosphoglycerol [extracellular space] <-> Glycerophosphoglycerol [periplasm] | several | - | - | -
D-glucuronat transport via diffusion (extracellular to periplasm) | D-Glucuronate [extracellular space] <-> D-Glucuronate [periplasm] | several | - | WP_011929863.1 | -
Glycerol transport via diffusion (extracellular to periplasm) | Glycerol [extracellular space] <-> Glycerol [periplasm] | several | - | WP_011929863.1 | -
H2O transport via diffusion (extracellular to periplasm) | H2O [extracellular space] <-> H2O [periplasm] | several | - | WP_011929863.1 (can also be spontaneous) | -
H2s transport via diffusion (extracellular to periplasm) | Hydrogen sulfide [extracellular space] <-> Hydrogen sulfide [periplasm] | several | - | - | -
Hydrogen transport via diffusion (extracellular to periplasm) | H2 [extracellular space] <-> H2 [periplasm] | several | - | WP_011929863.1 | -
Proton transport via diffusion (extracellular to periplasm) | H+ [extracellular space] <-> H+ [periplasm] | several | - | WP_011929863.1 | -
Hypoxanthine transport via diffusion (extracellular to periplasm) | Hypoxanthine [extracellular space] <-> Hypoxanthine [periplasm] | several | - | WP_011929863.1 | -
L-isoleucine transport via diffusion (extracellular to periplasm) | L-Isoleucine [extracellular space] <-> L-Isoleucine [periplasm] | several | - | WP_011929863.1 | -
Potassium transport via diffusion (extracellular to periplasm) | Potassium [extracellular space] <-> Potassium [periplasm] | several | - | WP_011929863.1 | -
L-leucine transport via diffusion (extracellular to periplasm) | L-Leucine [extracellular space] <-> L-Leucine [periplasm] | several | - | WP_011929863.1 | -
Methanol transport via diffusion (extracellular to periplasm) | Methanol [extracellular space] <-> Methanol [periplasm] | several | - | WP_011929863.1 | -
Manganese (Mn+2) transport via diffusion (extracellular to periplasm) | Mn2+ [extracellular space] <-> Mn2+ [periplasm] | several | - | WP_011929863.1 | -
Molybdate transport via diffusion (extracellular to periplasm) | Molybdate [extracellular space] <-> Molybdate [periplasm] | several | - | WP_011929863.1 | -
Sodium transport via diffusion (extracellular to periplasm) | Sodium [extracellular space] <-> Sodium [periplasm] | several | - | WP_011929863.1 | -
Ammonia transport via diffusion (extracellular to periplasm) | Ammonium [extracellular space] <-> Ammonium [periplasm] | several | - | WP_011929863.1 (can also be spontaneous) | -
Nickel transport via diffusion (extracellular to periplasm) | Nickel [extracellular space] <-> Nickel [periplasm] | several | - | WP_011929863.1 | -
Nitrite transport via diffusion (extracellular to periplasm) | Nitrite [extracellular space] <-> Nitrite [periplasm] | several | - | WP_011929863.1 | -
Nitrate transport via diffusion (extracellular to periplasm) | Nitrate [extracellular space] <-> Nitrate [periplasm] | several | - | WP_011929863.1 | -
Phosphate transport via diffusion (extracellular to periplasm) | Phosphate [extracellular space] <-> Phosphate [periplasm] | several | - | WP_011929863.1 | -
Propionate transport via diffusion | Propionate (n-C3:0) [extracellular space] <-> Propionate (n-C3:0) [periplasm] | several | - | WP_011929863.1 | -
Pyruvate transport via diffusion (extracellular to periplasm) | Pyruvate [extracellular space] <-> Pyruvate [periplasm] | several | - | WP_011929863.1 | -
Sulfite transport via diffusion (extracellular to periplasm) | Sulfite [extracellular space] <-> Sulfite [periplasm] | several | - | WP_011929863.1 | -
Sulfate transport via diffusion (extracellular to periplasm) | Sulfate [extracellular space] <-> Sulfate [periplasm] | several | - | WP_011929863.1 | -
Thiosulfate transport via diffusion (extracellular to periplasm) | Thiosulfate [extracellular space] <-> Thiosulfate [periplasm] | several | - | WP_011929863.1 | -
L-valine transport via diffusion (extracellular to periplasm) | L-Valine [extracellular space] <-> L-Valine [periplasm] | several | - | WP_011929863.1 | -
Zinc (Zn+2) transport via diffusion (extracellular to periplasm) | Zinc [extracellular space] <-> Zinc [periplasm] | several | - | WP_011929863.1 | -

Subsystem: Transport, Outer Membrane Porin